Regulon: ORGLA01G0037700 targets (part 1 of 5)
Species: Oryza glaberrima
Database: PlantRegMap
Method: promoter motif matches that lie in conserved elements or pass the FunTFBS conservation filter

Targets with a functional binding site (FunTFBS) (1657):
eif(iso)4g, EPlOGLG00000000154, EPlOGLG00000000789, EPlOGLG00000000947, EPlOGLG00000001175, EPlOGLG00000001387, EPlOGLG00000001551, EPlOGLG00000001622, EPlOGLG00000001640, EPlOGLG00000001825, EPlOGLG00000001838, EPlOGLG00000001874, EPlOGLG00000001931, EPlOGLG00000001950, EPlOGLG00000001954, EPlOGLG00000001974, EPlOGLG00000002244, EPlOGLG00000002298, EPlOGLG00000002728, EPlOGLG00000002859, EPlOGLG00000003090, EPlOGLG00000003093, EPlOGLG00000003098, EPlOGLG00000003103, EPlOGLG00000003114,
EPlOGLG00000003179, EPlOGLG00000003679, EPlOGLG00000003756, EPlOGLG00000003920, EPlOGLG00000003998, EPlOGLG00000004050, EPlOGLG00000004177, EPlOGLG00000004184, EPlOGLG00000004282, EPlOGLG00000004367, EPlOGLG00000004817, EPlOGLG00000004952, EPlOGLG00000004974, EPlOGLG00000004992, EPlOGLG00000005676, EPlOGLG00000005878, EPlOGLG00000005885, EPlOGLG00000006253, EPlOGLG00000006550, EPlOGLG00000007996, EPlOGLG00000008229, EPlOGLG00000008506, EPlOGLG00000008679, EPlOGLG00000008811, EPlOGLG00000008822,
EPlOGLG00000008960, EPlOGLG00000009584, EPlOGLG00000009674, EPlOGLG00000009714, EPlOGLG00000011213, EPlOGLG00000011362, EPlOGLG00000011969, EPlOGLG00000012026, EPlOGLG00000012424, EPlOGLG00000012470, EPlOGLG00000012681, EPlOGLG00000012935, EPlOGLG00000012997, EPlOGLG00000013133, EPlOGLG00000013228, EPlOGLG00000013610, EPlOGLG00000013794, EPlOGLG00000014378, EPlOGLG00000014398, EPlOGLG00000015007, EPlOGLG00000015040, EPlOGLG00000015139, EPlOGLG00000015404, EPlOGLG00000015422, EPlOGLG00000015667,
EPlOGLG00000016323, EPlOGLG00000016349, EPlOGLG00000016736, EPlOGLG00000016737, EPlOGLG00000016746, EPlOGLG00000016750, EPlOGLG00000017117, EPlOGLG00000017421, EPlOGLG00000017629, EPlOGLG00000017723, EPlOGLG00000017729, EPlOGLG00000017874, EPlOGLG00000018043, EPlOGLG00000018216, EPlOGLG00000018238, EPlOGLG00000018274, EPlOGLG00000018444, EPlOGLG00000018531, EPlOGLG00000018539, EPlOGLG00000018590, EPlOGLG00000018615, EPlOGLG00000018838, EPlOGLG00000019595, EPlOGLG00000019672, EPlOGLG00000019859,
EPlOGLG00000019893, EPlOGLG00000019918, EPlOGLG00000019996, EPlOGLG00000020003, EPlOGLG00000020008, EPlOGLG00000020017, EPlOGLG00000020053, EPlOGLG00000020068, EPlOGLG00000020082, EPlOGLG00000020084, EPlOGLG00000020094, EPlOGLG00000020167, EPlOGLG00000020201, EPlOGLG00000020226, EPlOGLG00000020231, EPlOGLG00000020232, EPlOGLG00000020324, EPlOGLG00000020375, EPlOGLG00000020459, EPlOGLG00000020476, EPlOGLG00000020523, EPlOGLG00000020861, EPlOGLG00000020900, EPlOGLG00000020929, EPlOGLG00000021141,
EPlOGLG00000021147, EPlOGLG00000021756, EPlOGLG00000022108, EPlOGLG00000022608, EPlOGLG00000022625, EPlOGLG00000022740, EPlOGLG00000022946, EPlOGLG00000023071, EPlOGLG00000023123, EPlOGLG00000023658, EPlOGLG00000023725, EPlOGLG00000023947, EPlOGLG00000023971, EPlOGLG00000023983, EPlOGLG00000024253, EPlOGLG00000024348, EPlOGLG00000024395, EPlOGLG00000024435, EPlOGLG00000024559, EPlOGLG00000024609, EPlOGLG00000024697, EPlOGLG00000024723, EPlOGLG00000024801, EPlOGLG00000024959, EPlOGLG00000024960,
EPlOGLG00000025094, EPlOGLG00000025262, EPlOGLG00000025273, EPlOGLG00000025368, EPlOGLG00000025379, EPlOGLG00000025449, EPlOGLG00000025450, EPlOGLG00000025457, EPlOGLG00000025482, EPlOGLG00000025604, EPlOGLG00000025620, EPlOGLG00000025872, EPlOGLG00000026009, EPlOGLG00000026082, EPlOGLG00000026259, EPlOGLG00000026280, EPlOGLG00000026301, EPlOGLG00000026340, EPlOGLG00000026349, EPlOGLG00000026350, EPlOGLG00000026591, EPlOGLG00000026738, EPlOGLG00000026814, EPlOGLG00000026821, EPlOGLG00000026929,
EPlOGLG00000026961, EPlOGLG00000027066, EPlOGLG00000027067, EPlOGLG00000027103, EPlOGLG00000027515, EPlOGLG00000027988, EPlOGLG00000028176, EPlOGLG00000028219, EPlOGLG00000028355, EPlOGLG00000028409, EPlOGLG00000028891, EPlOGLG00000029294, EPlOGLG00000029513, EPlOGLG00000029517, EPlOGLG00000029633, EPlOGLG00000029652, EPlOGLG00000029700, EPlOGLG00000029701, EPlOGLG00000029786, EPlOGLG00000029866, EPlOGLG00000029892, EPlOGLG00000029909, EPlOGLG00000029912, EPlOGLG00000029987, EPlOGLG00000030019,
EPlOGLG00000030097, EPlOGLG00000030236, EPlOGLG00000030411, EPlOGLG00000030524, EPlOGLG00000030527, EPlOGLG00000030586, EPlOGLG00000030614, EPlOGLG00000030622, EPlOGLG00000031062, EPlOGLG00000031167, EPlOGLG00000031357, EPlOGLG00000031378, EPlOGLG00000031402, EPlOGLG00000031514, EPlOGLG00000031682, EPlOGLG00000031749, EPlOGLG00000031774, EPlOGLG00000031836, EPlOGLG00000032032, EPlOGLG00000032311, EPlOGLG00000032338, EPlOGLG00000032530, EPlOGLG00000032686, EPlOGLG00000032942, EPlOGLG00000033104,
EPlOGLG00000033108, EPlOGLG00000033205, EPlOGLG00000033418, EPlOGLG00000033431, EPlOGLG00000033501, EPlOGLG00000034123, EPlOGLG00000034135, EPlOGLG00000034301, EPlOGLG00000034638, EPlOGLG00000034839, EPlOGLG00000035439, EPlOGLG00000035612, EPlOGLG00000035814, EPlOGLG00000035817, EPlOGLG00000036059, EPlOGLG00000036119, EPlOGLG00000036150, EPlOGLG00000036209, EPlOGLG00000036415, EPlOGLG00000036429, EPlOGLG00000036454, EPlOGLG00000036872, EPlOGLG00000036893, EPlOGLG00000037147, EPlOGLG00000037177,
EPlOGLG00000037539, EPlOGLG00000038133, EPlOGLG00000038142, EPlOGLG00000038174, EPlOGLG00000038678, EPlOGLG00000039443, EPlOGLG00000039492, EPlOGLG00000039521, EPlOGLG00000039760, EPlOGLG00000040081, EPlOGLG00000040228, EPlOGLG00000040323, EPlOGLG00000040749, EPlOGLG00000041003, EPlOGLG00000041055, G15, Ogl12g0016G16_8, ORGLA01G0000200, ORGLA01G0001600, ORGLA01G0002300, ORGLA01G0005700, ORGLA01G0008000, ORGLA01G0012100, ORGLA01G0012400, ORGLA01G0015300,
ORGLA01G0017100, ORGLA01G0017600, ORGLA01G0018300, ORGLA01G0021600, ORGLA01G0022200, ORGLA01G0024900, ORGLA01G0026500, ORGLA01G0033800, ORGLA01G0037200, ORGLA01G0037700, ORGLA01G0040400, ORGLA01G0045800, ORGLA01G0046800, ORGLA01G0048700, ORGLA01G0049700, ORGLA01G0053900, ORGLA01G0056600, ORGLA01G0057100, ORGLA01G0059600, ORGLA01G0061300, ORGLA01G0061700, ORGLA01G0061900, ORGLA01G0069500, ORGLA01G0069600, ORGLA01G0071500,
ORGLA01G0072400, ORGLA01G0080900, ORGLA01G0082800, ORGLA01G0085600, ORGLA01G0087100, ORGLA01G0087200, ORGLA01G0091300, ORGLA01G0091800, ORGLA01G0092500, ORGLA01G0095500, ORGLA01G0096100, ORGLA01G0096400, ORGLA01G0098900, ORGLA01G0099800, ORGLA01G0100500, ORGLA01G0102900, ORGLA01G0106300, ORGLA01G0106900, ORGLA01G0111800, ORGLA01G0112000, ORGLA01G0113200, ORGLA01G0121800, ORGLA01G0124400, ORGLA01G0124500, ORGLA01G0125700,
ORGLA01G0134000, ORGLA01G0135500, ORGLA01G0141400, ORGLA01G0144400, ORGLA01G0148100, ORGLA01G0155300, ORGLA01G0155600, ORGLA01G0162900, ORGLA01G0163600, ORGLA01G0164400, ORGLA01G0164500, ORGLA01G0167500, ORGLA01G0180000, ORGLA01G0182600, ORGLA01G0184400, ORGLA01G0184500, ORGLA01G0186500, ORGLA01G0187000, ORGLA01G0188800, ORGLA01G0194200, ORGLA01G0196000, ORGLA01G0204000, ORGLA01G0206700, ORGLA01G0207300, ORGLA01G0209500,
ORGLA01G0211100, ORGLA01G0211200, ORGLA01G0217700, ORGLA01G0218500, ORGLA01G0220000, ORGLA01G0224800, ORGLA01G0234700, ORGLA01G0237900, ORGLA01G0239700, ORGLA01G0240800, ORGLA01G0241300, ORGLA01G0246200, ORGLA01G0251400, ORGLA01G0251500, ORGLA01G0253200, ORGLA01G0254000, ORGLA01G0255500, ORGLA01G0259200, ORGLA01G0259300, ORGLA01G0260800, ORGLA01G0262800, ORGLA01G0263300, ORGLA01G0270100, ORGLA01G0270300, ORGLA01G0271700,
ORGLA01G0274100, ORGLA01G0276400, ORGLA01G0278100, ORGLA01G0278500, ORGLA01G0279100, ORGLA01G0283500, ORGLA01G0284000, ORGLA01G0284100, ORGLA01G0285600, ORGLA01G0286000, ORGLA01G0286400, ORGLA01G0287500, ORGLA01G0287600, ORGLA01G0288400, ORGLA01G0292300, ORGLA01G0292400, ORGLA01G0293400, ORGLA01G0295800, ORGLA01G0297200, ORGLA01G0298100, ORGLA01G0299200, ORGLA01G0301800, ORGLA01G0305600, ORGLA01G0306800, ORGLA01G0308700,
ORGLA01G0310100, ORGLA01G0313400, ORGLA01G0314800, ORGLA01G0322200, ORGLA01G0325300, ORGLA01G0327900, ORGLA01G0328000, ORGLA01G0328200, ORGLA01G0328500, ORGLA01G0328700, ORGLA01G0334200, ORGLA01G0334300, ORGLA01G0337900, ORGLA01G0345200, ORGLA01G0347100, ORGLA01G0347200, ORGLA01G0354000, ORGLA01G0355300, ORGLA01G0357000, ORGLA01G0358100, ORGLA01G0359600, ORGLA01G0361700, ORGLA01G0362400, ORGLA01G0363500, ORGLA01G0364200,
ORGLA01G0364900, ORGLA01G0365800, ORGLA01G0371500, ORGLA01G0372300, ORGLA01G0372600, ORGLA01G0377200, ORGLA01G0378400, ORGLA01G0378500, ORGLA01G0378700, ORGLA01G0383400, ORGLA01G0383900, ORGLA01G0384300, ORGLA01G0386800, ORGLA01G0387600, ORGLA01G0389800, ORGLA01G0393200, ORGLA01G0393300, ORGLA01G0395500, ORGLA01G0403300, ORGLA01G0405000, ORGLA01G0405600, ORGLA02G0004300, ORGLA02G0005100, ORGLA02G0005200, ORGLA02G0005300,
ORGLA02G0007100, ORGLA02G0009300, ORGLA02G0013500, ORGLA02G0014200, ORGLA02G0014500, ORGLA02G0018400, ORGLA02G0018600, ORGLA02G0019200, ORGLA02G0021000, ORGLA02G0021100, ORGLA02G0021400, ORGLA02G0023300, ORGLA02G0023400, ORGLA02G0024400, ORGLA02G0026200, ORGLA02G0028200, ORGLA02G0028600, ORGLA02G0029000, ORGLA02G0030500, ORGLA02G0032000, ORGLA02G0032300, ORGLA02G0038000, ORGLA02G0041500, ORGLA02G0042300, ORGLA02G0042600,
ORGLA02G0047600, ORGLA02G0048400, ORGLA02G0049300, ORGLA02G0051200, ORGLA02G0054300, ORGLA02G0057800, ORGLA02G0061100, ORGLA02G0062000, ORGLA02G0068900, ORGLA02G0070600, ORGLA02G0071800, ORGLA02G0077300, ORGLA02G0077500, ORGLA02G0077700, ORGLA02G0082700, ORGLA02G0083500, ORGLA02G0087700, ORGLA02G0090500, ORGLA02G0091600, ORGLA02G0093200, ORGLA02G0093300, ORGLA02G0094500, ORGLA02G0094900, ORGLA02G0095000, ORGLA02G0096100,
ORGLA02G0096900, ORGLA02G0097400, ORGLA02G0098000, ORGLA02G0098100, ORGLA02G0099300, ORGLA02G0099500, ORGLA02G0101800, ORGLA02G0108600, ORGLA02G0110300, ORGLA02G0113900, ORGLA02G0117300, ORGLA02G0122800, ORGLA02G0125200, ORGLA02G0129300, ORGLA02G0133300, ORGLA02G0134400, ORGLA02G0136300, ORGLA02G0139600, ORGLA02G0143400, ORGLA02G0151800, ORGLA02G0154500, ORGLA02G0156300, ORGLA02G0161600, ORGLA02G0162200, ORGLA02G0162500,
ORGLA02G0163500, ORGLA02G0166700, ORGLA02G0167800, ORGLA02G0169300, ORGLA02G0171900, ORGLA02G0172700, ORGLA02G0175000, ORGLA02G0175100, ORGLA02G0177400, ORGLA02G0177800, ORGLA02G0180300, ORGLA02G0182300, ORGLA02G0184300, ORGLA02G0196100, ORGLA02G0200100, ORGLA02G0200400, ORGLA02G0200500, ORGLA02G0202300, ORGLA02G0204100, ORGLA02G0205900, ORGLA02G0206100, ORGLA02G0206300, ORGLA02G0207600, ORGLA02G0209800, ORGLA02G0213900,
ORGLA02G0215700, ORGLA02G0220800, ORGLA02G0222600, ORGLA02G0224800, ORGLA02G0229500, ORGLA02G0232500, ORGLA02G0233700, ORGLA02G0239400, ORGLA02G0239900, ORGLA02G0243000, ORGLA02G0246500, ORGLA02G0246900, ORGLA02G0247200, ORGLA02G0248700, ORGLA02G0249200, ORGLA02G0252100, ORGLA02G0252600, ORGLA02G0254700, ORGLA02G0264500, ORGLA02G0264800, ORGLA02G0267300, ORGLA02G0269600, ORGLA02G0272500, ORGLA02G0272600, ORGLA02G0284300,
ORGLA02G0284400, ORGLA02G0284900, ORGLA02G0285000, ORGLA02G0287200, ORGLA02G0288200, ORGLA02G0291900, ORGLA02G0292000, ORGLA02G0292400, ORGLA02G0293100, ORGLA02G0295100, ORGLA02G0296300, ORGLA02G0301500, ORGLA02G0302800, ORGLA02G0305400, ORGLA02G0306400, ORGLA02G0307300, ORGLA02G0308400, ORGLA02G0310100, ORGLA02G0310300, ORGLA02G0311700, ORGLA02G0313800, ORGLA02G0316500, ORGLA02G0317400, ORGLA02G0319200, ORGLA02G0320200,
ORGLA02G0320600, ORGLA02G0322800, ORGLA02G0323200, ORGLA02G0324300, ORGLA02G0325200, ORGLA02G0325700, ORGLA02G0329600, ORGLA02G0329700, ORGLA02G0331600, ORGLA02G0331700, ORGLA02G0334000, ORGLA02G0334500, ORGLA02G0334700, ORGLA02G0336400, ORGLA02G0336500, ORGLA02G0336600, ORGLA02G0337500, ORGLA02G0337600, ORGLA02G0337700, ORGLA02G0341000, ORGLA02G0347800, ORGLA02G0347900, ORGLA02G0360900, ORGLA03G0002400, ORGLA03G0005300,
ORGLA03G0006600, ORGLA03G0008300, ORGLA03G0009500, ORGLA03G0009700, ORGLA03G0009900, ORGLA03G0010500, ORGLA03G0010700, ORGLA03G0010800, ORGLA03G0014900, ORGLA03G0015000, ORGLA03G0015600, ORGLA03G0018300, ORGLA03G0024300, ORGLA03G0027700, ORGLA03G0033300, ORGLA03G0034000, ORGLA03G0034200, ORGLA03G0036000, ORGLA03G0038400, ORGLA03G0040200, ORGLA03G0040800, ORGLA03G0041100, ORGLA03G0041200, ORGLA03G0041600, ORGLA03G0042000,
ORGLA03G0042200, ORGLA03G0044500, ORGLA03G0046600, ORGLA03G0047000, ORGLA03G0047800, ORGLA03G0049400, ORGLA03G0051700, ORGLA03G0052600, ORGLA03G0052900, ORGLA03G0053000, ORGLA03G0053300, ORGLA03G0053400, ORGLA03G0054800, ORGLA03G0056600, ORGLA03G0057600, ORGLA03G0060600, ORGLA03G0060700, ORGLA03G0063500, ORGLA03G0065900, ORGLA03G0068000, ORGLA03G0069600, ORGLA03G0070900, ORGLA03G0071900, ORGLA03G0072500, ORGLA03G0075200,
ORGLA03G0076600, ORGLA03G0079000, ORGLA03G0080300, ORGLA03G0081000, ORGLA03G0081400, ORGLA03G0081800, ORGLA03G0085100, ORGLA03G0089500, ORGLA03G0091200, ORGLA03G0091700, ORGLA03G0098800, ORGLA03G0099800, ORGLA03G0100400, ORGLA03G0106400, ORGLA03G0106700, ORGLA03G0109100, ORGLA03G0109800, ORGLA03G0110100, ORGLA03G0110500, ORGLA03G0111500, ORGLA03G0113100, ORGLA03G0113200, ORGLA03G0114500, ORGLA03G0114700, ORGLA03G0116900,
ORGLA03G0117600, ORGLA03G0117700, ORGLA03G0119600, ORGLA03G0121300, ORGLA03G0125300, ORGLA03G0126500, ORGLA03G0129700, ORGLA03G0131300, ORGLA03G0133200, ORGLA03G0133500, ORGLA03G0133800, ORGLA03G0136400, ORGLA03G0136500, ORGLA03G0136600, ORGLA03G0136900, ORGLA03G0138100, ORGLA03G0138700, ORGLA03G0142400, ORGLA03G0146600, ORGLA03G0150000, ORGLA03G0151000, ORGLA03G0161200, ORGLA03G0162200, ORGLA03G0162300, ORGLA03G0163800,
ORGLA03G0165200, ORGLA03G0165600, ORGLA03G0165700, ORGLA03G0169400, ORGLA03G0170200, ORGLA03G0170400, ORGLA03G0174700, ORGLA03G0174800, ORGLA03G0177200, ORGLA03G0181300, ORGLA03G0186800, ORGLA03G0189900, ORGLA03G0190600, ORGLA03G0190900, ORGLA03G0191300, ORGLA03G0191700, ORGLA03G0191900, ORGLA03G0192200, ORGLA03G0193600, ORGLA03G0197100, ORGLA03G0197200, ORGLA03G0197700, ORGLA03G0199600, ORGLA03G0200900, ORGLA03G0201700,
ORGLA03G0203800, ORGLA03G0207200, ORGLA03G0212000, ORGLA03G0212800, ORGLA03G0214600, ORGLA03G0217600, ORGLA03G0220000, ORGLA03G0223600, ORGLA03G0228200, ORGLA03G0228300, ORGLA03G0228400, ORGLA03G0236700, ORGLA03G0239800, ORGLA03G0245400, ORGLA03G0251000, ORGLA03G0253300, ORGLA03G0259000, ORGLA03G0260800, ORGLA03G0261100, ORGLA03G0265200, ORGLA03G0265900, ORGLA03G0267400, ORGLA03G0267800, ORGLA03G0274400, ORGLA03G0276200,
ORGLA03G0276300, ORGLA03G0284700, ORGLA03G0289000, ORGLA03G0289100, ORGLA03G0293700, ORGLA03G0293900, ORGLA03G0294300, ORGLA03G0300000, ORGLA03G0303000, ORGLA03G0304300, ORGLA03G0304400, ORGLA03G0304600, ORGLA03G0305900, ORGLA03G0306800, ORGLA03G0307800, ORGLA03G0308200, ORGLA03G0310100, ORGLA03G0311200, ORGLA03G0312000, ORGLA03G0313600, ORGLA03G0320700, ORGLA03G0322000, ORGLA03G0323200, ORGLA03G0324100, ORGLA03G0325400,
ORGLA03G0325900, ORGLA03G0328000, ORGLA03G0329100, ORGLA03G0332100, ORGLA03G0332400, ORGLA03G0335000, ORGLA03G0337200, ORGLA03G0339200, ORGLA03G0339300, ORGLA03G0341400, ORGLA03G0344200, ORGLA03G0344500, ORGLA03G0346900, ORGLA03G0348300, ORGLA03G0352800, ORGLA03G0355100, ORGLA03G0355600, ORGLA03G0357800, ORGLA03G0360400, ORGLA03G0361500, ORGLA03G0363100, ORGLA03G0364700, ORGLA03G0364800, ORGLA03G0379100, ORGLA03G0384800,
ORGLA03G0386900, ORGLA03G0388100, ORGLA03G0388200, ORGLA03G0388900, ORGLA03G0389400, ORGLA03G0389500, ORGLA03G0389800, ORGLA03G0390700, ORGLA03G0393500, ORGLA03G0393600, ORGLA03G0407400, ORGLA03G0407700, ORGLA03G0410000, ORGLA03G0413300, ORGLA03G0414300, ORGLA03G0416700, ORGLA03G0417100, ORGLA04G0001100, ORGLA04G0003400, ORGLA04G0014400, ORGLA04G0017000, ORGLA04G0027400, ORGLA04G0032900, ORGLA04G0033800, ORGLA04G0034800,
ORGLA04G0037200, ORGLA04G0041200, ORGLA04G0047300, ORGLA04G0049500, ORGLA04G0052900, ORGLA04G0067600, ORGLA04G0069000, ORGLA04G0072300, ORGLA04G0074300, ORGLA04G0074800, ORGLA04G0076000, ORGLA04G0079200, ORGLA04G0079600, ORGLA04G0084000, ORGLA04G0084400, ORGLA04G0085500, ORGLA04G0087000, ORGLA04G0090200, ORGLA04G0090600, ORGLA04G0092600, ORGLA04G0096600, ORGLA04G0096800, ORGLA04G0098000, ORGLA04G0099300, ORGLA04G0099500,
ORGLA04G0100500, ORGLA04G0102300, ORGLA04G0103600, ORGLA04G0105300, ORGLA04G0107700, ORGLA04G0108300, ORGLA04G0108900, ORGLA04G0109000, ORGLA04G0110400, ORGLA04G0112300, ORGLA04G0114400, ORGLA04G0115000, ORGLA04G0116500, ORGLA04G0116900, ORGLA04G0121400, ORGLA04G0121800, ORGLA04G0123600, ORGLA04G0127800, ORGLA04G0127900, ORGLA04G0128400, ORGLA04G0129700, ORGLA04G0129900, ORGLA04G0132000, ORGLA04G0132400, ORGLA04G0133000,
ORGLA04G0133500, ORGLA04G0137300, ORGLA04G0138800, ORGLA04G0139800, ORGLA04G0140800, ORGLA04G0144900, ORGLA04G0145700, ORGLA04G0147400, ORGLA04G0149100, ORGLA04G0153900, ORGLA04G0156300, ORGLA04G0169900, ORGLA04G0171900, ORGLA04G0173000, ORGLA04G0174500, ORGLA04G0175400, ORGLA04G0175800, ORGLA04G0180200, ORGLA04G0180300, ORGLA04G0184500, ORGLA04G0187200, ORGLA04G0187500, ORGLA04G0198800, ORGLA04G0201300, ORGLA04G0202400,
ORGLA04G0204500, ORGLA04G0207600, ORGLA04G0209500, ORGLA04G0213000, ORGLA04G0217400, ORGLA04G0220000, ORGLA04G0220300, ORGLA04G0226500, ORGLA04G0233400, ORGLA04G0234200, ORGLA04G0237200, ORGLA04G0238300, ORGLA04G0238900, ORGLA04G0239100, ORGLA04G0243900, ORGLA04G0246800, ORGLA04G0248200, ORGLA04G0248500, ORGLA04G0248900, ORGLA04G0251700, ORGLA04G0254900, ORGLA04G0256200, ORGLA04G0260800, ORGLA04G0261300, ORGLA04G0265100,
ORGLA04G0265600, ORGLA04G0267600, ORGLA04G0270000, ORGLA04G0270500, ORGLA04G0271400, ORGLA04G0271500, ORGLA04G0277200, ORGLA04G0278600, ORGLA04G0281500, ORGLA05G0002400, ORGLA05G0005700, ORGLA05G0007100, ORGLA05G0007600, ORGLA05G0008500, ORGLA05G0008700, ORGLA05G0008900, ORGLA05G0010000, ORGLA05G0010900, ORGLA05G0011000, ORGLA05G0019800, ORGLA05G0022300, ORGLA05G0026500, ORGLA05G0027500, ORGLA05G0029500, ORGLA05G0029900,
ORGLA05G0030700, ORGLA05G0031600, ORGLA05G0032100, ORGLA05G0032200, ORGLA05G0033300, ORGLA05G0033400, ORGLA05G0034300, ORGLA05G0034400, ORGLA05G0040800, ORGLA05G0041500, ORGLA05G0045100, ORGLA05G0048500, ORGLA05G0049200, ORGLA05G0050300, ORGLA05G0051100, ORGLA05G0058000, ORGLA05G0060400, ORGLA05G0060600, ORGLA05G0060700, ORGLA05G0064500, ORGLA05G0065600, ORGLA05G0067600, ORGLA05G0069800, ORGLA05G0071500, ORGLA05G0073900,
ORGLA05G0081700, ORGLA05G0083900, ORGLA05G0097200, ORGLA05G0109400, ORGLA05G0112700, ORGLA05G0117000, ORGLA05G0120900, ORGLA05G0126300, ORGLA05G0128700, ORGLA05G0129400, ORGLA05G0129500, ORGLA05G0130900, ORGLA05G0131500, ORGLA05G0132600, ORGLA05G0133400, ORGLA05G0134400, ORGLA05G0134900, ORGLA05G0135600, ORGLA05G0137000, ORGLA05G0138300, ORGLA05G0139600, ORGLA05G0139700, ORGLA05G0141800, ORGLA05G0145500, ORGLA05G0146100,
ORGLA05G0146400, ORGLA05G0147700, ORGLA05G0151100, ORGLA05G0154100, ORGLA05G0155400, ORGLA05G0159100, ORGLA05G0163100, ORGLA05G0163600, ORGLA05G0164000, ORGLA05G0165400, ORGLA05G0166300, ORGLA05G0167800, ORGLA05G0172100, ORGLA05G0175200, ORGLA05G0180100, ORGLA05G0180900, ORGLA05G0185800, ORGLA05G0187500, ORGLA05G0187800, ORGLA05G0191800, ORGLA05G0192500, ORGLA05G0193600, ORGLA05G0196900, ORGLA05G0205000, ORGLA05G0206600,
ORGLA05G0207900, ORGLA05G0215400, ORGLA05G0216600, ORGLA05G0219500, ORGLA05G0221000, ORGLA05G0222200, ORGLA05G0227400, ORGLA05G0229000, ORGLA05G0229600, ORGLA05G0229900, ORGLA05G0240700, ORGLA05G0240900, ORGLA05G0241000, ORGLA05G0245100, ORGLA06G0003400, ORGLA06G0007300, ORGLA06G0010200, ORGLA06G0012100, ORGLA06G0013700, ORGLA06G0018700, ORGLA06G0019600, ORGLA06G0020400, ORGLA06G0024400, ORGLA06G0024500, ORGLA06G0026100,
ORGLA06G0027500, ORGLA06G0034700, ORGLA06G0035700, ORGLA06G0036400, ORGLA06G0038700, ORGLA06G0039900, ORGLA06G0040700, ORGLA06G0043400, ORGLA06G0043500, ORGLA06G0049700, ORGLA06G0056200, ORGLA06G0056300, ORGLA06G0056800, ORGLA06G0058600, ORGLA06G0058700, ORGLA06G0060700, ORGLA06G0063600, ORGLA06G0064900, ORGLA06G0067400, ORGLA06G0070200, ORGLA06G0072500, ORGLA06G0075600, ORGLA06G0076500, ORGLA06G0080600, ORGLA06G0081300,
ORGLA06G0082900, ORGLA06G0083200, ORGLA06G0084600, ORGLA06G0098000, ORGLA06G0102800, ORGLA06G0105500, ORGLA06G0113000, ORGLA06G0117600, ORGLA06G0118200, ORGLA06G0118600, ORGLA06G0120100, ORGLA06G0122600, ORGLA06G0127200, ORGLA06G0131400, ORGLA06G0134900, ORGLA06G0137100, ORGLA06G0139900, ORGLA06G0143100, ORGLA06G0145400, ORGLA06G0146000, ORGLA06G0147400, ORGLA06G0148700, ORGLA06G0152600, ORGLA06G0154000, ORGLA06G0154300,
ORGLA06G0155600, ORGLA06G0155700, ORGLA06G0157200, ORGLA06G0157400, ORGLA06G0158000, ORGLA06G0160300, ORGLA06G0167800, ORGLA06G0169000, ORGLA06G0169600, ORGLA06G0174100, ORGLA06G0175400, ORGLA06G0175800, ORGLA06G0178100, ORGLA06G0179100, ORGLA06G0183600, ORGLA06G0185700, ORGLA06G0189400, ORGLA06G0191600, ORGLA06G0192200, ORGLA06G0192600, ORGLA06G0195300, ORGLA06G0198700, ORGLA06G0199600, ORGLA06G0199800, ORGLA06G0200300,
ORGLA06G0201000, ORGLA06G0209000, ORGLA06G0209500, ORGLA06G0209600, ORGLA06G0212100, ORGLA06G0215000, ORGLA06G0217100, ORGLA06G0218300, ORGLA06G0218600, ORGLA06G0219500, ORGLA06G0219800, ORGLA06G0220700, ORGLA06G0226000, ORGLA06G0226100, ORGLA06G0226500, ORGLA06G0226700, ORGLA06G0226900, ORGLA06G0228000, ORGLA06G0229100, ORGLA06G0229500, ORGLA06G0229700, ORGLA06G0231400, ORGLA06G0235400, ORGLA06G0237500, ORGLA06G0238500,
ORGLA06G0238600, ORGLA06G0242400, ORGLA06G0243800, ORGLA06G0246300, ORGLA06G0255200, ORGLA06G0256200, ORGLA06G0278800, ORGLA06G0280700, ORGLA06G0291200, ORGLA06G0292100, ORGLA06G0295600, ORGLA06G0298000, ORGLA06G0298300, ORGLA07G0008400, ORGLA07G0009400, ORGLA07G0012200, ORGLA07G0019600, ORGLA07G0019900, ORGLA07G0020100, ORGLA07G0020400, ORGLA07G0027900, ORGLA07G0029600, ORGLA07G0039900, ORGLA07G0041300, ORGLA07G0041600,
ORGLA07G0041900, ORGLA07G0047300, ORGLA07G0051400, ORGLA07G0052200, ORGLA07G0053600, ORGLA07G0054400, ORGLA07G0055600, ORGLA07G0058300, ORGLA07G0060300, ORGLA07G0067700, ORGLA07G0074300, ORGLA07G0076100, ORGLA07G0084500, ORGLA07G0086600, ORGLA07G0091100, ORGLA07G0096700, ORGLA07G0099600, ORGLA07G0102700, ORGLA07G0103900, ORGLA07G0105800, ORGLA07G0106000, ORGLA07G0107300, ORGLA07G0112600, ORGLA07G0113500, ORGLA07G0115500,
ORGLA07G0117100, ORGLA07G0118000, ORGLA07G0123600, ORGLA07G0127200, ORGLA07G0130200, ORGLA07G0132400, ORGLA07G0142100, ORGLA07G0143400, ORGLA07G0147500, ORGLA07G0150100, ORGLA07G0151700, ORGLA07G0153500, ORGLA07G0154400, ORGLA07G0155000, ORGLA07G0155300, ORGLA07G0157600, ORGLA07G0160300, ORGLA07G0160600, ORGLA07G0160700, ORGLA07G0161500, ORGLA07G0162600, ORGLA07G0163500, ORGLA07G0166100, ORGLA07G0173100, ORGLA07G0173700,
ORGLA07G0175500, ORGLA07G0176700, ORGLA07G0176800, ORGLA07G0178400, ORGLA07G0179200, ORGLA07G0184500, ORGLA07G0189300, ORGLA07G0189400, ORGLA07G0191700, ORGLA07G0191800, ORGLA07G0192300, ORGLA07G0192400, ORGLA07G0195100, ORGLA07G0196000, ORGLA07G0196600, ORGLA07G0196900, ORGLA07G0199300, ORGLA07G0205000, ORGLA07G0207500, ORGLA07G0208500, ORGLA07G0209800, ORGLA07G0210600, ORGLA07G0210700, ORGLA07G0211400, ORGLA07G0216400,
ORGLA07G0216600, ORGLA07G0216800, ORGLA07G0218100, ORGLA07G0220400, ORGLA07G0222900, ORGLA07G0228600, ORGLA07G0229500, ORGLA07G0243400, ORGLA07G0245000, ORGLA07G0251200, ORGLA07G0252000, ORGLA07G0254700, ORGLA07G0256600, ORGLA07G0257400, ORGLA07G0262700, ORGLA07G0262900, ORGLA07G0263000, ORGLA07G0265800, ORGLA07G0266100, ORGLA07G0267500, ORGLA07G0268300, ORGLA08G0003900, ORGLA08G0005100, ORGLA08G0005200, ORGLA08G0008100,
ORGLA08G0012900, ORGLA08G0015200, ORGLA08G0018600, ORGLA08G0018900, ORGLA08G0021200, ORGLA08G0026200, ORGLA08G0027400, ORGLA08G0028300, ORGLA08G0028900, ORGLA08G0030800, ORGLA08G0031000, ORGLA08G0032000, ORGLA08G0033100, ORGLA08G0040200, ORGLA08G0044600, ORGLA08G0053100, ORGLA08G0053900, ORGLA08G0059400, ORGLA08G0062200, ORGLA08G0066200, ORGLA08G0074300, ORGLA08G0076200, ORGLA08G0077000, ORGLA08G0079900, ORGLA08G0085000,
ORGLA08G0088000, ORGLA08G0092500, ORGLA08G0094100, ORGLA08G0102500, ORGLA08G0107900, ORGLA08G0109100, ORGLA08G0111700, ORGLA08G0112200, ORGLA08G0113600, ORGLA08G0114800, ORGLA08G0115000, ORGLA08G0115100, ORGLA08G0122300, ORGLA08G0123900, ORGLA08G0129500, ORGLA08G0130400, ORGLA08G0131300, ORGLA08G0138700, ORGLA08G0141100, ORGLA08G0145800, ORGLA08G0149300, ORGLA08G0149600, ORGLA08G0153200, ORGLA08G0153800, ORGLA08G0154900,
ORGLA08G0155600, ORGLA08G0158200, ORGLA08G0161200, ORGLA08G0165000, ORGLA08G0167900, ORGLA08G0171300, ORGLA08G0173900, ORGLA08G0174000, ORGLA08G0174700, ORGLA08G0177300, ORGLA08G0178700, ORGLA08G0179900, ORGLA08G0182100, ORGLA08G0183000, ORGLA08G0184600, ORGLA08G0185000, ORGLA08G0187800, ORGLA08G0189500, ORGLA08G0190500, ORGLA08G0190600, ORGLA08G0191200, ORGLA08G0195500, ORGLA08G0211300, ORGLA08G0211800, ORGLA08G0216100,
ORGLA08G0217000, ORGLA08G0218400, ORGLA08G0218800, ORGLA08G0219600, ORGLA08G0220200, ORGLA08G0223900, ORGLA08G0225700, ORGLA08G0226300, ORGLA08G0229200, ORGLA08G0230300, ORGLA08G0231100, ORGLA08G0231300, ORGLA09G0004000, ORGLA09G0005500, ORGLA09G0006600, ORGLA09G0013800, ORGLA09G0014600, ORGLA09G0016200, ORGLA09G0017600, ORGLA09G0018600, ORGLA09G0019000, ORGLA09G0022400, ORGLA09G0023400, ORGLA09G0034000, ORGLA09G0034600,
ORGLA09G0039900, ORGLA09G0041900, ORGLA09G0042000, ORGLA09G0050100, ORGLA09G0057000, ORGLA09G0057400, ORGLA09G0062500, ORGLA09G0063800, ORGLA09G0065400, ORGLA09G0074000, ORGLA09G0076000, ORGLA09G0078100, ORGLA09G0079400, ORGLA09G0086000, ORGLA09G0088200, ORGLA09G0095000, ORGLA09G0095700, ORGLA09G0096400, ORGLA09G0098200, ORGLA09G0099200, ORGLA09G0102000, ORGLA09G0102700, ORGLA09G0105400, ORGLA09G0108000, ORGLA09G0110000,
ORGLA09G0110200, ORGLA09G0114400, ORGLA09G0114500, ORGLA09G0114900, ORGLA09G0115800, ORGLA09G0117300, ORGLA09G0119500, ORGLA09G0120300, ORGLA09G0120900, ORGLA09G0121400, ORGLA09G0122100, ORGLA09G0122800, ORGLA09G0123700, ORGLA09G0124200, ORGLA09G0127400, ORGLA09G0129600, ORGLA09G0132500, ORGLA09G0132700, ORGLA09G0134400, ORGLA09G0134500, ORGLA09G0136600, ORGLA09G0136800, ORGLA09G0136900, ORGLA09G0138400, ORGLA09G0139700,
ORGLA09G0143000, ORGLA09G0143400, ORGLA09G0144000, ORGLA09G0144500, ORGLA09G0144800, ORGLA09G0154400, ORGLA09G0155400, ORGLA09G0155500, ORGLA09G0155600, ORGLA09G0158100, ORGLA09G0158600, ORGLA09G0161000, ORGLA09G0165700, ORGLA09G0165800, ORGLA09G0168700, ORGLA09G0169600, ORGLA09G0170000, ORGLA10G0000900, ORGLA10G0003700, ORGLA10G0005800, ORGLA10G0014500, ORGLA10G0015900, ORGLA10G0016000, ORGLA10G0020500, ORGLA10G0020600,
ORGLA10G0023100, ORGLA10G0024700, ORGLA10G0025100, ORGLA10G0027100, ORGLA10G0032900, ORGLA10G0033200, ORGLA10G0050000, ORGLA10G0050500, ORGLA10G0052300, ORGLA10G0053100, ORGLA10G0055600, ORGLA10G0066300, ORGLA10G0066900, ORGLA10G0067900, ORGLA10G0068500, ORGLA10G0069100, ORGLA10G0070900, ORGLA10G0072700, ORGLA10G0072900, ORGLA10G0077900, ORGLA10G0081500, ORGLA10G0082200, ORGLA10G0082500, ORGLA10G0083100, ORGLA10G0088500
